Organism: Marinococcus luteus. Proteins placed by automatic annotation (unreviewed entries).

Sub-pathway: spermidine from putrescine
Step 1 of 1: spermidine synthase (EC 2.5.1.16). Genes: speE (SAMN05421781_2424, A0A1H2WGF1)
  S-adenosyl 3-(methylsulfanyl)propylamine + putrescine = S-methyl-5'-thioadenosine + spermidine + H(+) [RHEA:12721]

Pathway: spermidine biosynthesis (amine and polyamine biosynthesis) in Marinococcus luteus.
